# Gpx1
Organism: Rattus norvegicus (translated from human by orthology)
Identifier: P04041
Protein name: Glutathione peroxidase 1

Regulation collected from pathway and interaction resources:
1. A6ID14 activates Gpx1 [HPRD, HPRD-phos, PhosphoNetworks, PhosphoPoint, PhosphoSite, SIGNOR, SPIKE, iPTMnet, phosphoELM; PMID 12893824, 20841568]
2. Abl1 activates Gpx1 [HPRD, HPRD-phos, Lit-BM-17, PhosphoPoint, PhosphoSite, SIGNOR, SPIKE, iPTMnet, phosphoELM; PMID 12893824, 20841568]
3. Tp53 (Cellular tumor antigen p53) activates Gpx1 [SPIKE, Wang; PMID 18431400]
4. A0A0G2JSI8 regulates transcription of Gpx1 [HTRIdb; PMID 20610535]
5. Tfap2c induces transcription of Gpx1 [ENCODE-proximal, ExTRI, TRRUST, DoRothEA confidence D; PMID 22964634]
6. Tp53 (Cellular tumor antigen p53) induces transcription of Gpx1 [DoRothEA-A, DoRothEA-reviews, HOCOMOCO, HTRI, HTRIdb, PAZAR, DoRothEA confidence A; PMID 16980608]
7. Phosphorylation at Tyr96 by Abl1 [SIGNOR; PMID 12893824]